RNA processing > messenger ribonucleoparticle (mRNP) export > TREX/THO mRNP trafficking complex > helicase (UAP56)
Elaeis guineensis, MapMan bin assignment (PLAZA 5.0)

Identifier: 16.10.1.3
Parent bin: RNA processing > messenger ribonucleoparticle (mRNP) export > TREX/THO mRNP trafficking complex

Genes assigned to this bin (2):
- p5.00_sc00028_p0108
- p5.00_sc00018_p0138
